MapMan bin: Cell cycle organisation > DNA replication > preinitiation > MCM replicative DNA helicase complex > component MCM6
Species: Sequoiadendron giganteum
Database: MapMan bin assignment (PLAZA 5.0)
Identifier: 13.2.1.2.5
Parent bin: Cell cycle organisation > DNA replication > preinitiation > MCM replicative DNA helicase complex

Genes assigned to this bin (1):
- SEGI_18737
